Organism: Tauraco erythrolophus. Proteins placed by automatic annotation (unreviewed entries).

Sub-pathway: phosphatidylglycerol from CDP-diacylglycerol
Step 1 of 2: CDP-diacylglycerol--glycerol-3-phosphate 1-phosphatidyltransferase (EC 2.7.8.5). Genes: N340_06958 (A0A093D3C9)
  a CDP-1,2-diacyl-sn-glycerol + sn-glycerol 3-phosphate = a 1,2-diacyl-sn-glycero-3-phospho-(1'-sn-glycero-3'-phosphate) + CMP + H(+) [RHEA:12593]

Pathway: phosphatidylglycerol biosynthesis (phospholipid metabolism) in Tauraco erythrolophus.
